L-histidine biosynthesis in Bifidobacterium criceti

Class: Amino-acid biosynthesis. Proteins placed by automatic annotation (unreviewed entries).

Sub-pathway: L-histidine from 5-phospho-alpha-D-ribose 1-diphosphate
Step 1 of 9: ATP phosphoribosyltransferase (EC 2.4.2.17). Genes: hisG (B1526_1420, A0A2A2EEH8)
  1-(5-phospho-beta-D-ribosyl)-ATP + diphosphate = 5-phospho-alpha-D-ribose 1-diphosphate + ATP [RHEA:18473]
Step 2 of 9: phosphoribosyl-ATP diphosphatase (EC 3.6.1.31). Genes: hisE (B1526_1419, A0A2A2EDN1)
  1-(5-phospho-beta-D-ribosyl)-ATP + H2O = 1-(5-phospho-beta-D-ribosyl)-5'-AMP + diphosphate + H(+) [RHEA:22828]
Step 3 of 9: phosphoribosyl-AMP cyclohydrolase (EC 3.5.4.19); phosphoribosyl-ATP diphosphatase (EC 3.6.1.31). Genes: hisI (B1526_1410, A0A2A2EEG7)
  1-(5-phospho-beta-D-ribosyl)-5'-AMP + H2O = 1-(5-phospho-beta-D-ribosyl)-5-[(5-phospho-beta-D-ribosylamino)methylideneamino]imidazole-4-carboxamide [RHEA:20049]
  1-(5-phospho-beta-D-ribosyl)-ATP + H2O = 1-(5-phospho-beta-D-ribosyl)-5'-AMP + diphosphate + H(+) [RHEA:22828]
Step 4 of 9: 1-(5-phosphoribosyl)-5-[(5-phosphoribosylamino)methylideneamino]imidazole-4-carboxamide isomerase (EC 5.3.1.16). Genes: hisA (B1526_1461, A0A2A2ED61)
  1-(5-phospho-beta-D-ribosyl)-5-[(5-phospho-beta-D-ribosylamino)methylideneamino]imidazole-4-carboxamide = 5-[(5-phospho-1-deoxy-D-ribulos-1-ylimino)methylamino]-1-(5-phospho-beta-D-ribosyl)imidazole-4-carboxamide [RHEA:15469]
Step 5 of 9: imidazole glycerol-phosphate synthase (EC 4.3.2.10). Genes: hisF (B1526_1409, A0A2A2EDM4)
  5-[(5-phospho-1-deoxy-D-ribulos-1-ylimino)methylamino]-1-(5-phospho-beta-D-ribosyl)imidazole-4-carboxamide + L-glutamine = D-erythro-1-(imidazol-4-yl)glycerol 3-phosphate + 5-amino-1-(5-phospho-beta-D-ribosyl)imidazole-4-carboxamide + L-glutamate + H(+) [RHEA:24793]
Step 5 of 9: imidazole glycerol-phosphate synthase (EC 4.3.2.10); glutaminase (EC 3.5.1.2). Genes: hisH (B1526_1460, A0A2A2EDA5)
  5-[(5-phospho-1-deoxy-D-ribulos-1-ylimino)methylamino]-1-(5-phospho-beta-D-ribosyl)imidazole-4-carboxamide + L-glutamine = D-erythro-1-(imidazol-4-yl)glycerol 3-phosphate + 5-amino-1-(5-phospho-beta-D-ribosyl)imidazole-4-carboxamide + L-glutamate + H(+) [RHEA:24793]
  L-glutamine + H2O = L-glutamate + NH4(+) [RHEA:15889]
Step 6 of 9: imidazoleglycerol-phosphate dehydratase (EC 4.2.1.19). Genes: hisB (B1526_1458, A0A2A2EDG4)
  D-erythro-1-(imidazol-4-yl)glycerol 3-phosphate = 3-(imidazol-4-yl)-2-oxopropyl phosphate + H2O [RHEA:11040]
Step 7 of 9: histidinol-phosphate transaminase (EC 2.6.1.9). Genes: hisC (B1526_1457, A0A2A2EDB3)
  L-histidinol phosphate + 2-oxoglutarate = 3-(imidazol-4-yl)-2-oxopropyl phosphate + L-glutamate [RHEA:23744]
Step 9 of 9: histidinol dehydrogenase (EC 1.1.1.23). Genes: hisD (B1526_1456, A0A2A2EDE6)
  L-histidinol + 2 NAD(+) + H2O = L-histidine + 2 NADH + 3 H(+) [RHEA:20641]
